Organism: Trifolium pratense
Source: MapMan bin assignment (PLAZA 5.0)

Genes assigned to this bin (3):
- TPR.G15852
- TPR.G30445
- TPR.G38886

MapMan bin: Protein modification > glycosylation > O-linked glycosylation > hydroxyproline O-linked glycosylation > hydroxyproline-O-arabinosyltransferase (HPAT)
Identifier: 18.1.2.1.1
Parent bin: Protein modification > glycosylation > O-linked glycosylation > hydroxyproline O-linked glycosylation
